A KEGG organism pathway
Organism: Butyricimonas virosa (Prokaryotes > Bacteria > Bacteroidota > Butyricimonas)
Projected from a reference pathway through KEGG orthologs, so not all of it need apply to this organism.

[Reaction sequence 1 (genes listed for only part of it)]
1. UDP-N-acetyl-alpha-D-glucosamine => UDP-3-O-(3-hydroxytetradecanoyl)-N-acetylglucosamine. (3R)-3-Hydroxytetradecanoyl-[acyl-carrier protein] + UDP-N-acetyl-alpha-D-glucosamine <=> Acyl-carrier protein + UDP-3-O-(3-hydroxytetradecanoyl)-N-acetylglucosamine (R04567, EC 2.3.1.129). Catalysed by UDP-N-acetylglucosamine acyltransferase: lpxA (I6J59_19610).
2. UDP-3-O-(3-hydroxytetradecanoyl)-N-acetylglucosamine => UDP-3-O-(3-hydroxytetradecanoyl)-D-glucosamine. UDP-3-O-(3-hydroxytetradecanoyl)-N-acetylglucosamine + H2O <=> UDP-3-O-(3-hydroxytetradecanoyl)-D-glucosamine + Acetate (R04587, EC 3.5.1.108). Catalysed by UDP-3-O-[3-hydroxymyristoyl] N-acetylglucosamine deacetylase / 3-hydroxyacyl-[acyl-carrier-protein] dehydratase: I6J59_19615.
3. UDP-3-O-(3-hydroxytetradecanoyl)-D-glucosamine => UDP-2,3-bis(3-hydroxytetradecanoyl)glucosamine. UDP-3-O-(3-hydroxytetradecanoyl)-D-glucosamine + (3R)-3-Hydroxytetradecanoyl-[acyl-carrier protein] <=> UDP-2,3-bis(3-hydroxytetradecanoyl)glucosamine + Acyl-carrier protein (R04550, EC 2.3.1.191). Catalysed by UDP-3-O-[3-hydroxymyristoyl] glucosamine N-acyltransferase: lpxD (I6J59_19620).
4. UDP-2,3-bis(3-hydroxytetradecanoyl)glucosamine => Lipid X. UDP-2,3-bis(3-hydroxytetradecanoyl)glucosamine + H2O <=> UMP + Lipid X (R04549, EC 3.6.1.54). Catalysed by UDP-2,3-diacylglucosamine hydrolase: I6J59_00425.
5. UDP-2,3-bis(3-hydroxytetradecanoyl)glucosamine + Lipid X => Lipid A disaccharide. UDP-2,3-bis(3-hydroxytetradecanoyl)glucosamine + Lipid X <=> UDP + Lipid A disaccharide (R04606, EC 2.4.1.182). Catalysed by lipid-A-disaccharide synthase: lpxB (I6J59_08615).
6. Lipid A disaccharide => 2,3,2'3'-Tetrakis(3-hydroxytetradecanoyl)-D-glucosaminyl-1,6-beta-D-glucosamine 1,4'-bisphosphate. ATP + Lipid A disaccharide <=> ADP + 2,3,2'3'-Tetrakis(3-hydroxytetradecanoyl)-D-glucosaminyl-1,6-beta-D-glucosamine 1,4'-bisphosphate (R04657, EC 2.7.1.130). Catalysed by tetraacyldisaccharide 4'-kinase: lpxK (I6J59_18750).
7. 2,3,2'3'-Tetrakis(3-hydroxytetradecanoyl)-D-glucosaminyl-1,6-beta-D-glucosamine 1,4'-bisphosphate => 3-Deoxy-D-manno-octulosonyl-lipid IV(A). 2,3,2'3'-Tetrakis(3-hydroxytetradecanoyl)-D-glucosaminyl-1,6-beta-D-glucosamine 1,4'-bisphosphate + CMP-3-deoxy-D-manno-octulosonate <=> 3-Deoxy-D-manno-octulosonyl-lipid IV(A) + CMP (R04658, EC 2.4.99.12). Catalysed by 3-deoxy-D-manno-octulosonic-acid transferase: I6J59_00280.
8. 3-Deoxy-D-manno-octulosonyl-lipid IV(A) => KDO2-lipid IVA. 3-Deoxy-D-manno-octulosonyl-lipid IV(A) + CMP-3-deoxy-D-manno-octulosonate <=> KDO2-lipid IVA + CMP (R05074, EC 2.4.99.13). Catalysed by 3-deoxy-D-manno-octulosonic-acid transferase: I6J59_00280.
9. KDO2-lipid IVA => Lauroyl-KDO2-lipid IV(A). Dodecanoyl-[acyl-carrier protein] + KDO2-lipid IVA <=> Lauroyl-KDO2-lipid IV(A) + Acyl-carrier protein (R05146, EC 2.3.1.241). Catalysed by Kdo2-lipid IVA lauroyltransferase/acyltransferase: I6J59_05805, I6J59_19145.
10. Lauroyl-KDO2-lipid IV(A) => KDO2-lipid A. Reaction R05075. No gene is listed for this step.

[Further reactions]
Octadecanoyl-[acyl-carrier protein] + H. pylori KDO2-lipid IVA <=> Stearoyl-KDO2-lipid IVA + Acyl-carrier protein (R12193, EC 2.3.1.-). Catalysed by Kdo2-lipid IVA lauroyltransferase/acyltransferase: I6J59_05805, I6J59_19145.
3-Deoxy-D-manno-octulosonyl-lipid IV(A) + CMP-3-deoxy-D-manno-octulosonate <=> Di[3-deoxy-D-manno-octulosonyl]-lipid IV(A) + CMP (R06285, EC 2.4.99.13). Catalysed by 3-deoxy-D-manno-octulosonic-acid transferase: I6J59_00280.

[Other genes on the map]
I6J59_07150: glycosyltransferase family 9 protein [K02843; EC 2.4.99.24]

[Compounds on the reference map, across all species]
UDP-N-acetyl-alpha-D-glucosamine; D-Ribulose 5-phosphate; Acyl-carrier protein; D-Arabinose 5-phosphate; 3-Deoxy-D-manno-octulosonate; Octadecanoyl-[acyl-carrier protein]; CMP-3-deoxy-D-manno-octulosonate; 3-Deoxy-D-manno-octulosonate 8-phosphate; UDP-2,3-bis(3-hydroxytetradecanoyl)glucosamine; UDP-3-O-(3-hydroxytetradecanoyl)-N-acetylglucosamine; Lipid X; 2,3,2'3'-Tetrakis(3-hydroxytetradecanoyl)-D-glucosaminyl-1,6-beta-D-glucosamine 1,4'-bisphosphate; Lipid A disaccharide; Dodecanoyl-[acyl-carrier protein]; Sedoheptulose 7-phosphate; Tetradecanoyl-[acp]; UDP-3-O-(3-hydroxytetradecanoyl)-D-glucosamine; 3-Deoxy-D-manno-octulosonyl-lipid IV(A); KDO2-lipid IVA; KDO2-lipid A; Lauroyl-KDO2-lipid IV(A); ADP-D-glycero-beta-D-manno-heptose; ADP-L-glycero-beta-D-manno-heptose; D-glycero-beta-D-manno-Heptose 7-phosphate; D-glycero-beta-D-manno-Heptose 1-phosphate; D-glycero-beta-D-manno-Heptose 1,7-bisphosphate; 4-O-Phospho-alpha-Kdo-(2->6)-lipid IVA; D-glycero-alpha-D-manno-Heptose 7-phosphate; D-glycero-alpha-D-manno-Heptose 1,7-bisphosphate; D-glycero-alpha-D-manno-Heptose 1-phosphate; GDP-D-glycero-alpha-D-manno-heptose; Lipid IIA; alpha-Kdo-(2->4)-alpha-Kdo-(2->6)-[4-P-L-Ara4N]-lipid A; (9Z)-Hexadec-9-enoyl-KDO2-lipid IV(A); KDO2-lipid A 1-diphosphate; PEtN-KDO2-lipid A; KDO2-lipid A 1-(2-aminoethyl diphosphate); KDO2-lipid A 1,4'-bis(2-aminoethyl diphosphate); Lipid IVB; Deacyl-lipid IVB; Deacyl-lipid IVA; H. pylori KDO2-lipid A; Palmitoleoyl-myristoyl-KDO2-lipid A; 3'-O-Deacylated KDO2-lipid A; C16-KDO2-lipid A; 1-Dephospho-KDO2-lipid A; 1-PEtN-KDO2-lipid A; 1-PEtN-KDO-lipid A; 4'-Dephosphorylated 1-PEtN-KDO-lipid A; H. pylori KDO-lipid A; Stearoyl-KDO2-lipid IVA; Lipid IIB; (S)-2-Hydroxymyristate-modified lipid A; H. pylori KDO2-lipid IVA

This pathway is Lipopolysaccharide biosynthesis - Butyricimonas virosa.
KEGG pathway bvir00540
Class: Metabolism > Glycan biosynthesis and metabolism

Lipopolysaccharide (LPS) is the major component of the outer membrane of Gram-negative bacteria consisting of three domains: a hydrophobic anchor called lipid A, a non-repeating core oligosaccharide (OS) and a repetitive glycan polymer called O-antigen or O-polysaccharide (O-PS). The enzymes for the biosynthesis of lipid A are well conserved among Gram-negative bacterial species. The core OS connecting lipid A with O-antigen is divided into inner and outer parts. Five core types, K-12 and R1-R4, are identified in Escherichia coli, with the common inner part composed of Kdo (ketodeoxyoctulosonic acid) and Hep (heptose) residues and the outer part made of various sugar residues. O-antigen is the most variable part used for serotyping of pathogenic Escherichia coli, where about 170 types are known. All three domains are involved in toxicity, pathogenicity, antimicrobial resistance and other activities.

[Related pathways]
Pentose phosphate pathway; Amino sugar and nucleotide sugar metabolism
